One subsystem of 2529381.3 (emmamglass/ProbioticsAndWomensHealth), a genome-scale metabolic model of Enterobacter wuhouensis: 25 reactions and 47 genes.
The model file names no subsystems; reactions are grouped by the subsystem or pathway that their identifiers have in BiGG, VMH, KEGG or MetaCyc, so a group may be only a fragment of its pathway.
Identifiers like eas:Entas_2025 are KEGG genes, often of other species, which seem to stand in for this genome's matching genes.

1. 2-oxepin-2(3H)-ylideneacetyl-CoA hydrolyase, EC 3.3.2.12, 3.7.1.16
   2-Oxepin-2(3H)-ylideneacetyl-CoA + H2O ⇌ (5Z)-3,8-dioxooct-5-enoyl-CoA  (cytosol)
   Genes: eas:Entas_2025

2. 3-Oxo-5,6-Dehydrosuberyl-Coa Semialdehyde:Nadp+ Oxidoreductase, EC 1.17.1.7, 1.2.1.91
   (5Z)-3,8-dioxooct-5-enoyl-CoA + H2O + NADP ⇌ (5Z)-7-carboxy-3-oxohept-5-enoyl-CoA + NADPH + 2 H+  (cytosol)
   Genes: eas:Entas_2025

3. 3-oxo-5,6-dehydrosuberyl-CoA thiolase, EC 2.3.1.16
   CoA + (5Z)-7-carboxy-3-oxohept-5-enoyl-CoA ⇌ Acetyl-CoA + 5-Carboxy-2-pentenoyl-CoA  (cytosol)
   Genes: eec:EcWSU1_02062 or eau:DI57_08505

4. Succinyl-CoA:acetyl-CoA C-acyltransferase, EC 2.3.1.-, 2.3.1.16, 2.3.1.174
   Acetyl-CoA + Succinyl-CoA ⇌ 3-Oxoadipyl-CoA + CoA  (cytosol)
   Genes: echg:FY206_17415 or ecln:ECNIH4_21675 or eec:EcWSU1_02062

5. 3-Hydroxyadipyl-Coa Dehydrogenase, EC 1.1.1.157, 1.1.1.35
   (3S)-3-Hydroxyadipyl-CoA + NAD ⇌ 3-Oxoadipyl-CoA + NADH + H+  (cytosol)
   Genes: sei:SPC_4090 or ecle:ECNIH2_16265 or eec:EcWSU1_02060 or eau:DI57_19555

6. Acetaldehyde Dehydrogenase (Acetylating), EC 1.2.1.10
   NAD + CoA + Acetaldehyde ⇌ NADH + Acetyl-CoA + H+  (cytosol)
   Genes: ecln:ECNIH4_10155

7. 2,3-Dehydroadipyl-Coa Hydratase, EC 4.2.1.17
   (3S)-3-Hydroxyadipyl-CoA ⇌ 5-Carboxy-2-pentenoyl-CoA + H2O  (cytosol)
   Genes: sei:SPC_4090 or dex:HWD60_13890 or ecle:ECNIH2_16265 or ebg:FAI37_18920 or eau:DI57_19555

8. trans-Cinnamate,NADH:oxygen oxidoreductase (2,3-hydroxylating), EC 1.14.12.19
   (E)-Cinnamate + NADH + O2 + H+ → cis-3-(3-Carboxyethenyl)-3,5-cyclohexadiene-1,2-diol + NAD  (cytosol)
   Genes: ypac:CEW88_21390 or ecly:LI62_20130 or bub:BW23_5507

9. N-Benzoylglycine amidohydrolase, EC 3.5.1.32
   Hippurate + H2O ⇌ Glycine + Benzoate  (cytosol)
   Genes: vpe:Varpa_5955 or ecle:ECNIH2_18225 or lne:FZC33_21185 or acid:CBP33_16450

10. Phenylalanine Transaminase, EC 2.6.1.1, 2.6.1.5, 2.6.1.57
   L-Glutamate + Phenylpyruvate ⇌ 2-Oxoglutarate + L-Phenylalanine  (cytosol)
   Genes: cku:UL82_00420 or eau:DI57_11150 or ecli:ECNIH5_01750 or eec:EcWSU1_02947

11. L-Phenylalanine Carboxy-Lyase (Phenylethylamine-Forming), EC 4.1.1.28, 4.1.1.53
   L-Phenylalanine + H+ → Phenethylamine + CO2  (cytosol)
   Genes: mag:amb2852

12. Aminephen-Rxn.P, EC 1.4.3.21, 1.4.3.4, 1.4.3.6
   Phenethylamine + H2O + O2 → alpha-Tolualdehyde + NH3 + H2O2  (cytosol)
   Genes: eau:DI57_08545 or pdr:H681_20780

13. Aldehyde Dehydrogenase (Phenylacetaldehyde, Nad), EC 1.2.1.39, 1.2.1.5
   H2O + NAD + alpha-Tolualdehyde ⇌ NADH + H+ + PACT  (cytosol)
   Genes: ecln:ECNIH4_12440

14. 2-phenylacetamide amidohydrolase, EC 3.5.1.4
   2-Phenylacetamide + H2O + H+ ⇌ PACT + NH3  (cytosol)
   Genes: lagg:B0E33_10030 or eas:Entas_2483 or lax:APT61_12770

15. Phenylacetate-Coa Ligase, EC 6.2.1.30
   ATP + CoA + PACT → PPi + AMP + 2 H+ + Phenylacetyl-CoA  (cytosol)
   Genes: dalk:DSCA_28400 or dwd:DSCW_47150 or dov:DSCO28_35770 or ecly:LI62_11090 or dba:Dbac_1405

16. Phenylacetyl-Coa:Oxygen Oxidoreductase (1,2-Epoxidizing), EC 1.14.13.149
   Phenylacetyl-CoA + NADPH + O2 + H+ → 2-(1,2-Epoxy-1,2-dihydrophenyl)acetyl-CoA + H2O + NADP  (cytosol)
   Genes: eclz:LI64_10390 or ecln:ECNIH4_12400 or enc:ECL_02152 or pola:BXQ17_09375 or ebg:FAI37_18930 or ecln:ECNIH4_12410

17. R09840, EC 3.1.2.-
   H2O + Phenylacetyl-CoA → 2-phenylacetate + CoA + H+  (cytosol)
   Genes: ern:BFV67_09865

18. phenylacetyl-CoA:quinone oxidoreductase, EC 1.17.5.1
   H2O + 2 Chinone + Phenylacetyl-CoA ⇌ Phenylglyoxylyl-CoA + 2 Quinol  (cytosol)
   Genes: tmz:Tmz1t_0200

19. phenylglyoxylyl-CoA hydrolase, EC 3.1.2.25
   H2O + Phenylglyoxylyl-CoA → CoA + H+ + Benzoylformate  (cytosol)
   Genes: tmz:Tmz1t_0200

20. L-Phenylalanine:Oxygen Oxidoreductase (Decarboxylating), EC 1.11.1.21, 1.11.1.7, 1.13.12.9
   O2 + L-Phenylalanine → H2O + CO2 + 2-Phenylacetamide  (cytosol)
   Genes: ebg:FAI37_07360

21. Caffeoyl-CoA O-methyltransferase, EC 2.1.1.104
   Caffeoyl-CoA + S-Adenosyl-L-methionine ⇌ Feruloyl-CoA + S-Adenosyl-homocysteine + H+  (cytosol)
   Genes: rrs:RoseRS_2965

22. Phenylpropanoate:NAD+ delta2-oxidoreductase, EC 1.3.1.31
   NADH + H+ + (E)-Cinnamate ⇌ Phenylpropanoate + NAD  (cytosol)
   Genes: tep:TepRe1_1798

23. 3-phenylpropanoate,NADH:oxygen oxidoreductase (2,3-hydroxylating), EC 1.14.12.19
   Phenylpropanoate + NADH + O2 + H+ → cis-3-(3-carboxyethyl)-3,5-cyclohexadiene-1,2-diol + NAD  (cytosol)
   Genes: ypac:CEW88_21390 or ecly:LI62_20130 or bub:BW23_5507

24. 2-(1,2-Epoxy-1,2-Dihydrophenyl)Acetyl-Coa Isomerase, EC 5.3.3.18
   2-Oxepin-2(3H)-ylideneacetyl-CoA → 2-(1,2-Epoxy-1,2-dihydrophenyl)acetyl-CoA  (cytosol)
   Genes: eau:DI57_08505

25. 2-oxopent-4-enoate hydratase, EC 4.2.1.80
   Oxopent-4-enoate + H2O ⇌ 4-Hydroxy-2-oxovalerate  (cytosol)
   Genes: ebw:BWG_0239

Genes: eas:Entas_2025, sei:SPC_4090, ecle:ECNIH2_16265, eec:EcWSU1_02060, eau:DI57_19555, dex:HWD60_13890, ebg:FAI37_18920, eau:DI57_08545, pdr:H681_20780, ypac:CEW88_21390, ecly:LI62_20130, bub:BW23_5507, vpe:Varpa_5955, ecle:ECNIH2_18225, lne:FZC33_21185, acid:CBP33_16450, mag:amb2852, echg:FY206_17415, ecln:ECNIH4_21675, eec:EcWSU1_02062, cku:UL82_00420, eau:DI57_11150, ecli:ECNIH5_01750, eec:EcWSU1_02947, lagg:B0E33_10030, eas:Entas_2483, lax:APT61_12770, ebg:FAI37_07360, eclz:LI64_10390, ecln:ECNIH4_12400, enc:ECL_02152, pola:BXQ17_09375, ebg:FAI37_18930, ecln:ECNIH4_12410, ern:BFV67_09865, rrs:RoseRS_2965, dalk:DSCA_28400, dwd:DSCW_47150, dov:DSCO28_35770, ecly:LI62_11090, dba:Dbac_1405, ecln:ECNIH4_10155, tep:TepRe1_1798, eau:DI57_08505, tmz:Tmz1t_0200, ecln:ECNIH4_12440, ebw:BWG_0239

Subsystem: Phenylalanine metabolism